EMBL GEMs Actinokineospora spheciospongiae EG49: Citric Acid Cycle
Organism: Actinokineospora spheciospongiae EG49
12 reactions and 21 genes.
The model file names no subsystems; reactions are grouped by the subsystem or pathway that their identifiers have in BiGG, VMH, KEGG or MetaCyc, so a group may be only a fragment of its pathway.

reaction | equation | compartment | EC | gene rule | PMID
AKGDb: Oxoglutarate dehydrogenase (dihydrolipoamide S-succinyltransferase) | CoA + S Succinyldihydrolipoamide → Succinyl-CoA + Dihydrolipoamide | cytosol | 2.3.1.61 | WP_035283313.1 or WP_035290021.1 | -
SUCOAS: Succinyl-CoA synthetase (ADP-forming) | ATP + CoA + Succinate ⇌ ADP + Phosphate + Succinyl-CoA | cytosol | 6.2.1.5 | WP_035281691.1 and WP_035281710.1 | -
FRD2: Fumarate reductase | Fumarate + Menaquinol 8 → Menaquinone 8 + Succinate | cytosol | - | (WP_035284674.1 and WP_035284675.1 and WP_035284676.1 and WP_063935971.1) or (WP_035284675.1 and WP_035284676.1 and WP_035290256.1 and WP_063935971.1) or (WP_035284675.1 and WP_035284676.1 and WP_035290259.1 and WP_063935971.1) | -
FRD3: Fumarate reductase | 2-Demethylmenaquinol 8 + Fumarate → 2-Demethylmenaquinone 8 + Succinate | cytosol | 1.3.99.1 | (WP_035284674.1 and WP_035284675.1 and WP_035284676.1 and WP_063935971.1) or (WP_035284675.1 and WP_035284676.1 and WP_035290256.1 and WP_063935971.1) or (WP_035284675.1 and WP_035284676.1 and WP_035290259.1 and WP_063935971.1) | -
FUM: Fumarase | Fumarate + H2O ⇌ L-Malate | cytosol | 4.2.1.2 | WP_035287119.1 or WP_084175382.1 | -
MDH: Malate dehydrogenase | L-Malate + NAD+ ⇌ H+ + NADH + Oxaloacetate | cytosol | 1.1.1.37 | WP_035282188.1 or WP_084175580.1 | -
CS: Citrate synthase | Acetyl-CoA + H2O + Oxaloacetate → Citrate + CoA + H+ | cytosol | 2.3.3.3 | WP_035288359.1 or WP_052021888.1 | -
ACONT: Aconitase | Citrate ⇌ Isocitrate | cytosol | 4.2.1.3 | WP_035281401.1 | -
ICDHyr: Isocitrate dehydrogenase (NADP) | Isocitrate + NADP+ ⇌ 2-Oxoglutarate + CO2 + NADPH | cytosol | 1.1.1.42 | WP_035284654.1 | -
OXGDC: 2 oxoglutarate decarboxylase | 2-Oxoglutarate + H+ → CO2 + Succinic semialdehyde | cytosol | 4.1.1.71 | WP_035283200.1 | -
CITL: Citrate lyase | Citrate → Acetate + Oxaloacetate | cytosol | 4.1.3.6 | WP_084176381.1 | -
SUCD1: Succinate dehydrogenase | FADH2 + Fumarate → FAD + Succinate | cytosol | 1.3.5.1 | WP_035286920.1 or (WP_035284674.1 and WP_035284675.1 and WP_035284676.1 and WP_063935971.1) or (WP_035284675.1 and WP_035284676.1 and WP_035290256.1 and WP_063935971.1) or (WP_035284675.1 and WP_035284676.1 and WP_035290259.1 and WP_063935971.1) | -